S-adenosyl-L-methionine biosynthesis in Arcanobacterium phocae

Class: Amino-acid biosynthesis. Proteins placed by automatic annotation (unreviewed entries).

Sub-pathway: S-adenosyl-L-methionine from L-methionine
Step 1 of 1: methionine adenosyltransferase (EC 2.5.1.6). Genes: metK (SAMN04489737_1402, A0A1H2LK11)
  L-methionine + ATP + H2O = S-adenosyl-L-methionine + phosphate + diphosphate [RHEA:21080]
